Organism: Zea mays Il14H
Source: MaizeGDB_E2P2_Il14H E2P2 pathway table (computationally predicted pathway/genome database)

Steps:
1. 3-(4-hydroxyphenyl)pyruvate + dioxygen => CO2 + homogentisate (EC 1.13.11.27)
   enzyme: 4-hydroxyphenylpyruvate dioxygenase, encoded by Zm00028ab239260, Zm00028ab312460
2. H+ + homogentisate + phytyl diphosphate => 2-methyl-6-phytyl-1,4-benzoquinol + CO2 + diphosphate (EC 2.5.1.115)
   enzyme: homogentisate phytyltransferase, encoded by Zm00028ab109730, Zm00028ab399410
3. S-adenosyl-L-methionine + 2-methyl-6-phytyl-1,4-benzoquinol => H+ + 2,3-dimethyl-6-phytyl-1,4-benzoquinol + S-adenosyl-L-homocysteine (EC 2.1.1.295)
   enzyme: 2-methyl-6-phytyl-1,4-hydroquinone methyltransferase, encoded by Zm00028ab032450
4. 2,3-dimethyl-6-phytyl-1,4-benzoquinol => γ-tocopherol (EC 5.5.1.24)
   enzyme: tocopherol cyclase, encoded by Zm00028ab244390
5. S-adenosyl-L-methionine + γ-tocopherol => H+ + S-adenosyl-L-homocysteine + α-tocopherol (EC 2.1.1.95)
   enzyme: tocopherol C-methyltransferase, encoded by Zm00028ab142030, Zm00028ab259230, Zm00028ab402260
6. 2-methyl-6-phytyl-1,4-benzoquinol => δ-tocopherol (EC 5.5.1.24)
   no enzyme is linked to this step in the database
   follows step 2
7. S-adenosyl-L-methionine + δ-tocopherol => H+ + β-tocopherol + S-adenosyl-L-homocysteine (EC 2.1.1.95)
   no enzyme is linked to this step in the database

Genes (9): Zm00028ab239260, Zm00028ab312460, Zm00028ab109730, Zm00028ab399410, Zm00028ab032450, Zm00028ab244390, Zm00028ab142030, Zm00028ab259230, Zm00028ab402260

The pathway described above is: vitamin E biosynthesis (tocopherols)

Identifier: PWY-1422
Synonyms: tocopherol biosynthesis
Pathway class: Vitamin Biosynthesis; Quinol and Quinone Biosynthesis
Evidence in the reference record: computational

Summary (from the reference record of this pathway):
Vitamin E refers to a collection of tocopherols including alpha-, beta-, gamma-, and delta-tocopherols which differ only in the number and position of methyl groups on the chromanol ring. Tocopherols are essential dietary components for humans and animals and act primarily as antioxidants. As for plants, they are proposed to be involved in the protection of chloroplast lipids and chlorophylls against oxidative damages. Alpha-tocopherol has been shown with the highest vitamin E activity. Tocopherols are synthesized only by photosynthetic organisms. Genes of all the pathway enzymes have been cloned from Arabidopsis.
